A KEGG organism pathway
Organism: Macrococcus equi (Prokaryotes > Bacteria > Bacilli > Macrococcus)
Genes are placed on KEGG's reference pathway by orthology. The organism may not use every step.
Only part of this genome's gene assignments is listed here.

## Reactions
- Catechol => 2-Hydroxymuconate semialdehyde. Catechol + Oxygen <=> 2-Hydroxymuconate semialdehyde (R00816, EC 1.13.11.2). Catalysed by catechol 2,3-dioxygenase: ACMGE4_10800.
- 3-Sulfocatechol => 2-Hydroxymuconate. 3-Sulfocatechol + Oxygen + H2O <=> 2-Hydroxymuconate + Sulfite (R07795, EC 1.13.11.2). Catalysed by catechol 2,3-dioxygenase: ACMGE4_10800.

Name of this pathway: Benzoate degradation - Macrococcus equi
KEGG pathway maeq00362
Class: Metabolism > Xenobiotics biodegradation and metabolism
